1-deoxy-D-xylulose 5-phosphate biosynthesis in Ketogulonicigenium vulgare WSH-001

Class: Metabolic intermediate biosynthesis. Proteins placed by automatic annotation (unreviewed entries).

Sub-pathway: 1-deoxy-D-xylulose 5-phosphate from D-glyceraldehyde 3-phosphate and pyruvate
Step 1 of 1: 1-deoxy-D-xylulose-5-phosphate synthase (EC 2.2.1.7). Genes: dxs (KVU_2503, F9Y856)
  D-glyceraldehyde 3-phosphate + pyruvate + H(+) = 1-deoxy-D-xylulose 5-phosphate + CO2 [RHEA:12605]
